Clusters of the STRING functional association network
Organism: Malus domestica

Mixed, incl. Protein of unknown function (DUF674), and Protein kinase: DVH24_040190, DVH24_004571, DVH24_033010, DVH24_006084, DVH24_001561
Mixed, incl. Gamma-tubulin complex, and E+ motif: DVH24_030863, DVH24_031075, DVH24_015771, DVH24_007231, DVH24_007678, DVH24_016276, DVH24_012797, DVH24_016607, DVH24_029830, DVH24_029196, DVH24_019746, DVH24_019427, DVH24_019758, DVH24_040244, DVH24_004543, DVH24_004813, DVH24_004843, DVH24_005148, DVH24_005521, DVH24_005185, DVH24_027277, DVH24_005590, DVH24_005800, DVH24_005977, DVH24_005936, DVH24_017222, DVH24_021922, DVH24_009503, DVH24_028540, DVH24_000097, DVH24_035161, DVH24_035226, DVH24_033103, DVH24_013603, DVH24_033190, DVH24_013783, DVH24_024193, DVH24_014323, DVH24_015929, DVH24_009134, DVH24_008861, DVH24_008673, DVH24_010883, DVH24_009948, DVH24_030609, DVH24_030544, DVH24_011696, DVH24_015020, DVH24_002645, DVH24_002764, DVH24_001176, DVH24_003920, DVH24_038812, DVH24_038835, DVH24_017821, DVH24_006435, DVH24_006302, DVH24_009777, DVH24_023037
Mixed, incl. Gamma-tubulin complex, and E+ motif: DVH24_030863, DVH24_031075, DVH24_015771, DVH24_007231, DVH24_016276, DVH24_012797, DVH24_016607, DVH24_029830, DVH24_029196, DVH24_019746, DVH24_019427, DVH24_004543, DVH24_004813, DVH24_005148, DVH24_005521, DVH24_005185, DVH24_027277, DVH24_005590, DVH24_005800, DVH24_005977, DVH24_005936, DVH24_017222, DVH24_009503, DVH24_000097, DVH24_035161, DVH24_035226, DVH24_033103, DVH24_013603, DVH24_033190, DVH24_013783, DVH24_024193, DVH24_014323, DVH24_015929, DVH24_008861, DVH24_010883, DVH24_009948, DVH24_030609, DVH24_030544, DVH24_011696, DVH24_015020, DVH24_002645, DVH24_001176, DVH24_003920, DVH24_038812, DVH24_038835, DVH24_017821, DVH24_006435, DVH24_006302, DVH24_009777, DVH24_023037
Mixed, incl. Gamma-tubulin complex, and E+ motif: DVH24_030863, DVH24_031075, DVH24_015771, DVH24_016276, DVH24_012797, DVH24_016607, DVH24_029830, DVH24_029196, DVH24_019746, DVH24_019427, DVH24_004543, DVH24_004813, DVH24_005148, DVH24_005521, DVH24_005185, DVH24_027277, DVH24_005590, DVH24_005800, DVH24_005977, DVH24_005936, DVH24_017222, DVH24_009503, DVH24_000097, DVH24_035161, DVH24_033103, DVH24_033190, DVH24_013783, DVH24_024193, DVH24_014323, DVH24_015929, DVH24_008861, DVH24_010883, DVH24_030609, DVH24_011696, DVH24_002645, DVH24_001176, DVH24_003920, DVH24_038812, DVH24_038835, DVH24_017821, DVH24_006435, DVH24_006302, DVH24_009777, DVH24_023037
Mixed, incl. Gamma-tubulin complex, and E+ motif: DVH24_031075, DVH24_016276, DVH24_012797, DVH24_016607, DVH24_029830, DVH24_029196, DVH24_019746, DVH24_019427, DVH24_004543, DVH24_004813, DVH24_005148, DVH24_005521, DVH24_005185, DVH24_027277, DVH24_005800, DVH24_005977, DVH24_005936, DVH24_017222, DVH24_009503, DVH24_000097, DVH24_035161, DVH24_033103, DVH24_033190, DVH24_013783, DVH24_024193, DVH24_014323, DVH24_008861, DVH24_010883, DVH24_011696, DVH24_002645, DVH24_003920, DVH24_038812, DVH24_038835, DVH24_017821, DVH24_006435, DVH24_006302, DVH24_009777, DVH24_023037
mRNA 3-UTR binding, and RNA recognition motif: DVH24_028067, DVH24_028070, DVH24_028130, DVH24_037339, DVH24_018605, DVH24_015704, DVH24_015789, DVH24_018628, DVH24_016800, DVH24_029603, DVH24_029228, DVH24_029548, DVH24_019298, DVH24_019237, DVH24_001937, DVH24_039712, DVH24_004640, DVH24_034800, DVH24_034930, DVH24_004475, DVH24_003493, DVH24_003239, DVH24_041886, DVH24_027183, DVH24_033019, DVH24_009558, DVH24_034580, DVH24_028747, DVH24_034395, DVH24_000378, DVH24_022054, DVH24_032442, DVH24_032444, DVH24_042543, DVH24_011982, DVH24_016164, DVH24_011965, DVH24_009192, DVH24_024978, DVH24_010553, DVH24_010012, DVH24_010545, DVH24_011272, DVH24_010557, DVH24_030434, DVH24_004141, DVH24_038213, DVH24_026824, DVH24_004279, DVH24_038700, DVH24_003051, DVH24_006694, DVH24_018331, DVH24_038699, DVH24_005412, DVH24_026163, DVH24_017857, DVH24_023227
Mixed, incl. Gamma-tubulin complex, and Gamma-tubulin complex binding: DVH24_016276, DVH24_012797, DVH24_029830, DVH24_029196, DVH24_019746, DVH24_019427, DVH24_004543, DVH24_004813, DVH24_005148, DVH24_005521, DVH24_027277, DVH24_005800, DVH24_005936, DVH24_017222, DVH24_035161, DVH24_033103, DVH24_024193, DVH24_014323, DVH24_002645, DVH24_003920, DVH24_038812, DVH24_017821, DVH24_009777, DVH24_023037
Gamma-tubulin complex, and Gamma-tubulin complex binding: DVH24_012797, DVH24_019746, DVH24_019427, DVH24_005148, DVH24_005521, DVH24_027277, DVH24_005800, DVH24_005936, DVH24_024193, DVH24_014323, DVH24_002645, DVH24_038812, DVH24_017821, DVH24_009777, DVH24_023037
Gamma-tubulin complex: DVH24_012797, DVH24_019746, DVH24_019427, DVH24_005148, DVH24_027277, DVH24_024193, DVH24_014323, DVH24_002645, DVH24_009777, DVH24_023037
Equatorial microtubule organizing center: DVH24_012797, DVH24_019746, DVH24_019427, DVH24_002645, DVH24_009777
mRNA 3-UTR binding, and RNA recognition motif: DVH24_028130, DVH24_037339, DVH24_018605, DVH24_015704, DVH24_015789, DVH24_018628, DVH24_016800, DVH24_029228, DVH24_029548, DVH24_019298, DVH24_019237, DVH24_001937, DVH24_039712, DVH24_004640, DVH24_034800, DVH24_034930, DVH24_004475, DVH24_003493, DVH24_041886, DVH24_033019, DVH24_009558, DVH24_028747, DVH24_000378, DVH24_022054, DVH24_032444, DVH24_042543, DVH24_011965, DVH24_009192, DVH24_024978, DVH24_010545, DVH24_011272, DVH24_010557, DVH24_030434, DVH24_004141, DVH24_038213, DVH24_026824, DVH24_004279, DVH24_038700, DVH24_018331, DVH24_038699, DVH24_005412, DVH24_026163, DVH24_017857, DVH24_023227
TFIIH p62 subunit, N-terminal, and E+ motif: DVH24_016276, DVH24_004813, DVH24_017222, DVH24_035161, DVH24_033103, DVH24_003920
mRNA 3-UTR binding, and RNA recognition motif: DVH24_028130, DVH24_037339, DVH24_018605, DVH24_015704, DVH24_015789, DVH24_018628, DVH24_016800, DVH24_029228, DVH24_029548, DVH24_019237, DVH24_001937, DVH24_039712, DVH24_034800, DVH24_034930, DVH24_004475, DVH24_003493, DVH24_041886, DVH24_033019, DVH24_028747, DVH24_000378, DVH24_022054, DVH24_032444, DVH24_011965, DVH24_009192, DVH24_010545, DVH24_011272, DVH24_010557, DVH24_004141, DVH24_038213, DVH24_026824, DVH24_004279, DVH24_038700, DVH24_018331, DVH24_038699, DVH24_005412, DVH24_026163, DVH24_017857, DVH24_023227
Mixed, incl. Root meristem growth, and Lateral root morphogenesis: DVH24_005185, DVH24_009503, DVH24_000097, DVH24_033190, DVH24_013783, DVH24_010883, DVH24_006435
Mixed, incl. mRNA 3-UTR binding, and Positive regulation of mRNA processing: DVH24_028130, DVH24_018605, DVH24_015704, DVH24_015789, DVH24_018628, DVH24_029228, DVH24_029548, DVH24_019237, DVH24_001937, DVH24_034800, DVH24_034930, DVH24_004475, DVH24_003493, DVH24_041886, DVH24_033019, DVH24_028747, DVH24_000378, DVH24_022054, DVH24_032444, DVH24_011965, DVH24_010545, DVH24_011272, DVH24_010557, DVH24_004141, DVH24_038213, DVH24_026824, DVH24_004279, DVH24_038700, DVH24_038699, DVH24_005412, DVH24_017857, DVH24_023227
Mixed, incl. mRNA 3-UTR binding, and Positive regulation of mRNA processing: DVH24_028130, DVH24_018605, DVH24_015704, DVH24_015789, DVH24_018628, DVH24_029228, DVH24_029548, DVH24_019237, DVH24_001937, DVH24_034800, DVH24_034930, DVH24_004475, DVH24_041886, DVH24_033019, DVH24_028747, DVH24_000378, DVH24_022054, DVH24_032444, DVH24_011965, DVH24_010545, DVH24_004141, DVH24_026824, DVH24_038700, DVH24_038699, DVH24_005412, DVH24_017857, DVH24_023227
Mixed, incl. mRNA 3-UTR binding, and Ras GTPase-activating protein-binding protein: DVH24_028130, DVH24_015704, DVH24_018628, DVH24_029228, DVH24_029548, DVH24_034800, DVH24_004475, DVH24_028747, DVH24_000378, DVH24_022054, DVH24_032444, DVH24_011965, DVH24_004141, DVH24_026824, DVH24_005412, DVH24_017857, DVH24_023227
Mixed, incl. mRNA 3-UTR binding, and Ras GTPase-activating protein-binding protein: DVH24_015704, DVH24_018628, DVH24_029228, DVH24_029548, DVH24_034800, DVH24_000378, DVH24_022054, DVH24_032444, DVH24_004141, DVH24_026824, DVH24_005412, DVH24_023227
Pentatricopeptide repeat-containing protein PPR5-like, and Pentacotripeptide-repeat region of PRORP: DVH24_007678, DVH24_004843, DVH24_021922, DVH24_009134, DVH24_002764
Mixed, incl. tRNA (guanine-N-7) methyltransferase, Trmb type, and Pentacotripeptide-repeat region of PRORP: DVH24_040366, DVH24_017005, DVH24_010795, DVH24_025773, DVH24_026327
Mixed, incl. mRNA 3-UTR binding, and Ras GTPase-activating protein-binding protein: DVH24_018628, DVH24_029228, DVH24_000378, DVH24_022054, DVH24_032444, DVH24_026824, DVH24_005412
Pentacotripeptide-repeat region of PRORP, and PPR repeat: DVH24_028036, DVH24_037313, DVH24_031130, DVH24_007110, DVH24_031418, DVH24_031314, DVH24_018610, DVH24_016278, DVH24_018918, DVH24_013079, DVH24_029524, DVH24_042814, DVH24_002176, DVH24_039866, DVH24_002033, DVH24_004663, DVH24_040240, DVH24_041292, DVH24_035135, DVH24_004797, DVH24_005721, DVH24_036082, DVH24_036124, DVH24_016939, DVH24_017271, DVH24_017065, DVH24_034340, DVH24_014367, DVH24_014365, DVH24_034681, DVH24_031850, DVH24_031748, DVH24_033104, DVH24_033584, DVH24_020477, DVH24_020034, DVH24_013571, DVH24_020994, DVH24_033368, DVH24_014198, DVH24_035895, DVH24_010375, DVH24_010960, DVH24_010961, DVH24_007868, DVH24_010438, DVH24_011821, DVH24_030648, DVH24_001221, DVH24_011346, DVH24_001482, DVH24_014875, DVH24_001558, DVH24_015404, DVH24_003847, DVH24_006548, DVH24_038738, DVH24_009872, DVH24_009826, DVH24_023238
Pentacotripeptide-repeat region of PRORP, and PPR repeat: DVH24_028036, DVH24_037313, DVH24_031130, DVH24_007110, DVH24_031418, DVH24_031314, DVH24_018610, DVH24_016278, DVH24_018918, DVH24_013079, DVH24_029524, DVH24_002176, DVH24_004663, DVH24_040240, DVH24_041292, DVH24_035135, DVH24_004797, DVH24_005721, DVH24_036082, DVH24_036124, DVH24_016939, DVH24_017271, DVH24_017065, DVH24_034340, DVH24_014367, DVH24_014365, DVH24_031748, DVH24_033104, DVH24_033584, DVH24_020477, DVH24_020034, DVH24_013571, DVH24_033368, DVH24_014198, DVH24_035895, DVH24_010960, DVH24_010961, DVH24_007868, DVH24_011821, DVH24_030648, DVH24_001221, DVH24_001482, DVH24_014875, DVH24_001558, DVH24_015404, DVH24_003847, DVH24_006548, DVH24_038738, DVH24_009872, DVH24_009826
Pentacotripeptide-repeat region of PRORP, and PPR repeat: DVH24_028036, DVH24_037313, DVH24_031130, DVH24_007110, DVH24_031418, DVH24_031314, DVH24_018610, DVH24_016278, DVH24_018918, DVH24_029524, DVH24_002176, DVH24_004663, DVH24_040240, DVH24_035135, DVH24_004797, DVH24_005721, DVH24_036082, DVH24_036124, DVH24_017271, DVH24_034340, DVH24_014367, DVH24_014365, DVH24_031748, DVH24_033104, DVH24_033584, DVH24_020477, DVH24_013571, DVH24_033368, DVH24_014198, DVH24_035895, DVH24_010960, DVH24_010961, DVH24_011821, DVH24_030648, DVH24_001221, DVH24_001482, DVH24_015404, DVH24_003847, DVH24_006548, DVH24_038738, DVH24_009872, DVH24_009826
Mixed, incl. Pentacotripeptide-repeat region of PRORP, and Mitochondrial mRNA processing: DVH24_028036, DVH24_031130, DVH24_007110, DVH24_031418, DVH24_018610, DVH24_016278, DVH24_018918, DVH24_029524, DVH24_002176, DVH24_004663, DVH24_040240, DVH24_035135, DVH24_004797, DVH24_036082, DVH24_036124, DVH24_017271, DVH24_034340, DVH24_014367, DVH24_014365, DVH24_031748, DVH24_033104, DVH24_033584, DVH24_020477, DVH24_033368, DVH24_014198, DVH24_035895, DVH24_010960, DVH24_010961, DVH24_011821, DVH24_030648, DVH24_001221, DVH24_001482, DVH24_003847, DVH24_006548, DVH24_038738, DVH24_009872, DVH24_009826
Mixed, incl. Pentacotripeptide-repeat region of PRORP, and Mitochondrial mRNA processing: DVH24_028036, DVH24_031130, DVH24_007110, DVH24_031418, DVH24_018610, DVH24_016278, DVH24_018918, DVH24_002176, DVH24_004663, DVH24_040240, DVH24_035135, DVH24_004797, DVH24_036082, DVH24_036124, DVH24_017271, DVH24_034340, DVH24_014367, DVH24_014365, DVH24_031748, DVH24_033104, DVH24_033584, DVH24_020477, DVH24_033368, DVH24_014198, DVH24_035895, DVH24_011821, DVH24_030648, DVH24_001221, DVH24_001482, DVH24_003847, DVH24_038738
Mixed, incl. Pentacotripeptide-repeat region of PRORP, and Mitochondrial mRNA processing: DVH24_031130, DVH24_031418, DVH24_016278, DVH24_018918, DVH24_002176, DVH24_004663, DVH24_040240, DVH24_004797, DVH24_036082, DVH24_036124, DVH24_017271, DVH24_034340, DVH24_014367, DVH24_014365, DVH24_033104, DVH24_033584, DVH24_033368, DVH24_014198, DVH24_035895, DVH24_011821, DVH24_030648, DVH24_001221, DVH24_001482, DVH24_003847, DVH24_038738
Mixed, incl. Pentacotripeptide-repeat region of PRORP, and mRNA stabilization: DVH24_031130, DVH24_031418, DVH24_016278, DVH24_018918, DVH24_002176, DVH24_004663, DVH24_040240, DVH24_004797, DVH24_017271, DVH24_014367, DVH24_014365, DVH24_033104, DVH24_033584, DVH24_033368, DVH24_011821, DVH24_030648, DVH24_003847
Mitochondrial mRNA processing, and Pentacotripeptide-repeat region of PRORP: DVH24_016278, DVH24_040240, DVH24_004797, DVH24_033104, DVH24_003847
Mixed, incl. Small MutS-related domain, and mRNA stabilization: DVH24_031130, DVH24_031418, DVH24_002176, DVH24_004663, DVH24_014365, DVH24_033584, DVH24_011821, DVH24_030648
mRNA stabilization, and Pentacotripeptide-repeat region of PRORP: DVH24_036082, DVH24_036124, DVH24_034340, DVH24_014198, DVH24_035895, DVH24_001221, DVH24_001482, DVH24_038738
Pentacotripeptide-repeat region of PRORP, and PPR repeat: DVH24_028036, DVH24_007110, DVH24_018610, DVH24_035135, DVH24_031748, DVH24_020477
Mixed, incl. Mitochondrial RNA processing, and Pentacotripeptide-repeat region of PRORP: DVH24_029524, DVH24_010960, DVH24_010961, DVH24_006548, DVH24_009872, DVH24_009826
Pentacotripeptide-repeat region of PRORP, and PPR repeat: DVH24_037313, DVH24_031314, DVH24_005721, DVH24_013571, DVH24_015404
Tetratricopeptide-like repeat protein Mbb1-like, and Chloroplast mRNA processing: DVH24_013079, DVH24_041292, DVH24_017065, DVH24_020034, DVH24_001558
Mixed, incl. Pentatricopeptide repeat-containing protein At1g15510-like, and Pentacotripeptide-repeat region of PRORP: DVH24_042814, DVH24_039866, DVH24_002033, DVH24_034681, DVH24_020994, DVH24_011346
Pentatricopeptide repeat: DVH24_027856, DVH24_030727, DVH24_027634, DVH24_030728, DVH24_031014, DVH24_025175, DVH24_013319, DVH24_025606, DVH24_025578, DVH24_016479, DVH24_029951, DVH24_019251, DVH24_019649, DVH24_002138, DVH24_002137, DVH24_040563, DVH24_006933, DVH24_005166, DVH24_036415, DVH24_041956, DVH24_013136, DVH24_041885, DVH24_000178, DVH24_022225, DVH24_028603, DVH24_000164, DVH24_000171, DVH24_000180, DVH24_035229, DVH24_032479, DVH24_013906, DVH24_024732, DVH24_013738, DVH24_010114, DVH24_010190, DVH24_010390, DVH24_010336, DVH24_000780, DVH24_000781, DVH24_026819, DVH24_002592, DVH24_015011, DVH24_015342, DVH24_026603, DVH24_004025, DVH24_025756, DVH24_018529, DVH24_005322, DVH24_005332, DVH24_025757, DVH24_026464, DVH24_026397, DVH24_005329, DVH24_005334, DVH24_023231, DVH24_026419, DVH24_005336, DVH24_022609
Mostly uncharacterized, incl. Mitochondrial RNA processing, and Mitochondria-nucleus signaling pathway: DVH24_030727, DVH24_027634, DVH24_030728, DVH24_031014, DVH24_025175, DVH24_013319, DVH24_025606, DVH24_025578, DVH24_016479, DVH24_029951, DVH24_019251, DVH24_019649, DVH24_040563, DVH24_006933, DVH24_005166, DVH24_041956, DVH24_013136, DVH24_041885, DVH24_000178, DVH24_022225, DVH24_000164, DVH24_000171, DVH24_000180, DVH24_032479, DVH24_013738, DVH24_010336, DVH24_000780, DVH24_000781, DVH24_026819, DVH24_002592, DVH24_025756, DVH24_018529, DVH24_005322, DVH24_005332, DVH24_025757, DVH24_026464, DVH24_005334, DVH24_023231, DVH24_026419, DVH24_005336, DVH24_022609
Mostly uncharacterized, incl. Mitochondrial RNA processing, and Golgi transport complex: DVH24_030727, DVH24_027634, DVH24_031014, DVH24_025175, DVH24_013319, DVH24_025606, DVH24_025578, DVH24_016479, DVH24_029951, DVH24_019251, DVH24_040563, DVH24_041956, DVH24_013136, DVH24_041885, DVH24_000178, DVH24_022225, DVH24_000164, DVH24_000180, DVH24_013738, DVH24_010336, DVH24_000780, DVH24_000781, DVH24_026819, DVH24_002592, DVH24_018529, DVH24_005322, DVH24_005332, DVH24_026464, DVH24_005334, DVH24_022609
Mixed, incl. Mitochondrial RNA processing, and Golgi transport complex: DVH24_030727, DVH24_027634, DVH24_031014, DVH24_025175, DVH24_013319, DVH24_025606, DVH24_025578, DVH24_016479, DVH24_029951, DVH24_019251, DVH24_040563, DVH24_041956, DVH24_013136, DVH24_000178, DVH24_022225, DVH24_000164, DVH24_000180, DVH24_013738, DVH24_010336, DVH24_000781, DVH24_026819, DVH24_002592, DVH24_018529, DVH24_005334
